Pathway: Cyanoamino acid metabolism - Streptomyces griseochromogenes
KEGG pathway sgs00460
Organism: Streptomyces griseochromogenes (Prokaryotes > Bacteria > Actinomycetota > Streptomyces)
The steps and any description are KEGG's general ones. This genome's genes are matched to them by orthology.
Class: Metabolism > Metabolism of other amino acids

[Reactions]
- Formamide => Ammonia. Formamide + H2O <=> Formate + Ammonia (R00524, EC 3.5.1.49). Catalysed by formamidase: AVL59_09380.
- 3-Cyano-L-alanine => gamma-Glutamyl-beta-cyanoalanine. 3-Cyano-L-alanine + L-Glutamate <=> gamma-Glutamyl-beta-cyanoalanine + H2O (R03970, EC 2.3.2.2). Catalysed by gamma-glutamyltranspeptidase / glutathione hydrolase: AVL59_13575, AVL59_13690.
- 3-Aminopropiononitrile => gamma-Glutamyl-beta-aminopropiononitrile. 3-Aminopropiononitrile + L-Glutamate <=> gamma-Glutamyl-beta-aminopropiononitrile + H2O (R03971, EC 2.3.2.2). Catalysed by gamma-glutamyltranspeptidase / glutathione hydrolase: AVL59_13575, AVL59_13690.
- Dhurrin => (S)-4-Hydroxymandelonitrile. Dhurrin + H2O <=> (S)-4-Hydroxymandelonitrile + beta-D-Glucose (R10035, EC 3.2.1.21). Catalysed by beta-glucosidase: AVL59_39095, AVL59_08720; beta-glucosidase: AVL59_41685, AVL59_14430, AVL59_39860.
- Glycine <=> L-Serine. 5,10-Methylenetetrahydrofolate + Glycine + H2O <=> Tetrahydrofolate + L-Serine (R00945, EC 2.1.2.1). Catalysed by glycine hydroxymethyltransferase: AVL59_08355, AVL59_04975, AVL59_25740, AVL59_07460.
- Prunasin => Mandelonitrile. Prunasin + H2O <=> Mandelonitrile + D-Glucose (R02558, EC 3.2.1.21). Catalysed by beta-glucosidase: AVL59_39095, AVL59_08720; beta-glucosidase: AVL59_41685, AVL59_14430, AVL59_39860.
- Amygdalin => Prunasin. Prunasin + D-Glucose <=> Amygdalin + H2O (R02985, EC 3.2.1.21). Catalysed by beta-glucosidase: AVL59_39095, AVL59_08720; beta-glucosidase: AVL59_41685, AVL59_14430, AVL59_39860.
- Lotaustralin => (2R)-2-Hydroxy-2-methylbutanenitrile. Lotaustralin + H2O <=> (2R)-2-Hydroxy-2-methylbutanenitrile + beta-D-Glucose (R10039, EC 3.2.1.21). Catalysed by beta-glucosidase: AVL59_39095, AVL59_08720; beta-glucosidase: AVL59_41685, AVL59_14430, AVL59_39860.
- Linamarin => Acetone cyanohydrin. Linamarin + H2O <=> Acetone cyanohydrin + beta-D-Glucose (R10040, EC 3.2.1.21). Catalysed by beta-glucosidase: AVL59_39095, AVL59_08720; beta-glucosidase: AVL59_41685, AVL59_14430, AVL59_39860.
